A KEGG organism pathway
Organism: Bifidobacterium pullorum subsp. gallinarum (Prokaryotes > Bacteria > Actinomycetota > Bifidobacterium)
Genes are placed on KEGG's reference pathway by orthology. The organism may not use every step.

Reaction sequence 1:
1) Oxaloacetate + Acetyl-CoA <=> Citrate. Citrate + CoA <=> Acetyl-CoA + H2O + Oxaloacetate (R00351, EC 2.3.3.1). Catalysed by citrate synthase: ESN35_08115.
2) Citrate <=> Isocitrate. Citrate <=> cis-Aconitate + H2O (R01325, EC 4.2.1.3). Catalysed by aconitate hydratase: acnA (ESN35_03740). Then: Isocitrate <=> cis-Aconitate + H2O (R01900, EC 4.2.1.3). Catalysed by aconitate hydratase: acnA. Alternatively: Citrate <=> Isocitrate (R01324, EC 4.2.1.3). Catalysed by aconitate hydratase: acnA.
3) Isocitrate => 2-Oxoglutarate. Isocitrate + NADP+ <=> Oxalosuccinate + NADPH + H+ (R01899, EC 1.1.1.42). Catalysed by isocitrate dehydrogenase: ESN35_05805. Then: Oxalosuccinate <=> 2-Oxoglutarate + CO2 (R00268, EC 1.1.1.42). Catalysed by isocitrate dehydrogenase: ESN35_05805. Alternatively: Isocitrate + NADP+ <=> 2-Oxoglutarate + CO2 + NADPH + H+ (R00267, EC 1.1.1.42). Catalysed by isocitrate dehydrogenase: ESN35_05805.

Reaction sequence 2 (genes listed for only part of it):
1) Acetyl-CoA + Oxaloacetate <=> Citrate. Reaction R00351 (ESN35_08115), as in step 1 of reaction sequence 1.
2) Citrate <=> Isocitrate. Reaction R01325 (acnA), as in step 2 of reaction sequence 1. Then: Reaction R01900 (acnA), as in step 2 of reaction sequence 1. Alternatively: Reaction R01324 (acnA), as in step 2 of reaction sequence 1.
3) Isocitrate => 2-Oxoglutarate. Reaction R01899 (ESN35_05805), as in step 3 of reaction sequence 1. Then: Reaction R00268 (ESN35_05805), as in step 3 of reaction sequence 1. Alternatively: Reaction R00267 (ESN35_05805), as in step 3 of reaction sequence 1.
4) 2-Oxoglutarate + Enzyme N6-(lipoyl)lysine => [Dihydrolipoyllysine-residue succinyltransferase] S-succinyldihydrolipoyllysine. Reaction R00621 then R03316 or R01700. No gene is listed for this step.
5) [Dihydrolipoyllysine-residue succinyltransferase] S-succinyldihydrolipoyllysine <=> Succinyl-CoA + Enzyme N6-(dihydrolipoyl)lysine. Reaction R02570. No gene is listed for this step.
6) Enzyme N6-(dihydrolipoyl)lysine <=> Enzyme N6-(lipoyl)lysine. Enzyme N6-(dihydrolipoyl)lysine + NAD+ <=> Enzyme N6-(lipoyl)lysine + NADH + H+ (R07618, EC 1.8.1.4). Catalysed by dihydrolipoyl dehydrogenase: ESN35_07070.
7) Succinyl-CoA <=> Succinate. ATP + Succinate + CoA <=> ADP + Orthophosphate + Succinyl-CoA (R00405, EC 6.2.1.5). Catalysed by succinyl-CoA synthetase alpha subunit: sucD (ESN35_05465); succinyl-CoA synthetase beta subunit: ESN35_05460.
8) Succinate <=> Fumarate. Quinone + Succinate <=> Hydroquinone + Fumarate (R02164, EC 1.3.5.1). Catalysed by succinate dehydrogenase flavoprotein subunit: ESN35_04075; succinate dehydrogenase iron-sulfur subunit: ESN35_04070.
9) Fumarate <=> (S)-Malate. Reaction R01082. No gene is listed for this step.
10) (S)-Malate => Oxaloacetate. Reaction R00342 or R00361. No gene is listed for this step.

This pathway is Citrate cycle (TCA cycle) - Bifidobacterium pullorum subsp. gallinarum.
KEGG pathway bgx00020
Class: Metabolism > Carbohydrate metabolism

Modules complete in this genome:
  Citrate cycle, first carbon oxidation, oxaloacetate => 2-oxoglutarate (M00010)
